Pathway: Terpenoid backbone biosynthesis - Spiroplasma tabanidicola
KEGG pathway stab00900
Organism: Spiroplasma tabanidicola (Prokaryotes > Bacteria > Mycoplasmatota > Spiroplasma)
The steps and any description are KEGG's general ones. This genome's genes are matched to them by orthology.
Only part of this genome's gene assignments is listed here.
Class: Metabolism > Metabolism of terpenoids and polyketides

## C5 isoprenoid biosynthesis, non-mevalonate pathway (module M00096, partly present)
1) D-Glyceraldehyde 3-phosphate + Pyruvate <=> 1-Deoxy-D-xylulose 5-phosphate. Pyruvate + D-Glyceraldehyde 3-phosphate <=> 1-Deoxy-D-xylulose 5-phosphate + CO2 (R05636, EC 2.2.1.7). Catalysed by 1-deoxy-D-xylulose-5-phosphate synthase: dxs (STABA_v1c05840).
2) 1-Deoxy-D-xylulose 5-phosphate => 2-C-Methyl-D-erythritol 4-phosphate. 2-C-Methyl-D-erythritol 4-phosphate + NADP+ <=> 1-Deoxy-D-xylulose 5-phosphate + NADPH + H+ (R05688, EC 1.1.1.267). Catalysed by 1-deoxy-D-xylulose-5-phosphate reductoisomerase: dxr (STABA_v1c07590).
3) 2-C-Methyl-D-erythritol 4-phosphate => 4-(Cytidine 5'-diphospho)-2-C-methyl-D-erythritol. 2-C-Methyl-D-erythritol 4-phosphate + CTP <=> 4-(Cytidine 5'-diphospho)-2-C-methyl-D-erythritol + Diphosphate (R05633, EC 2.7.7.60). Catalysed by 2-C-methyl-D-erythritol 4-phosphate cytidylyltransferase: ispD (STABA_v1c00200).
4) 4-(Cytidine 5'-diphospho)-2-C-methyl-D-erythritol => 2-Phospho-4-(cytidine 5'-diphospho)-2-C-methyl-D-erythritol. 4-(Cytidine 5'-diphospho)-2-C-methyl-D-erythritol + ATP <=> 2-Phospho-4-(cytidine 5'-diphospho)-2-C-methyl-D-erythritol + ADP (R05634, EC 2.7.1.148). Catalysed by 4-diphosphocytidyl-2-C-methyl-D-erythritol kinase: ispE (STABA_v1c11040).
5) 2-Phospho-4-(cytidine 5'-diphospho)-2-C-methyl-D-erythritol => 2-C-Methyl-D-erythritol 2,4-cyclodiphosphate. 2-Phospho-4-(cytidine 5'-diphospho)-2-C-methyl-D-erythritol <=> 2-C-Methyl-D-erythritol 2,4-cyclodiphosphate + CMP (R05637, EC 4.6.1.12). Catalysed by 2-C-methyl-D-erythritol 2,4-cyclodiphosphate synthase: ispF (STABA_v1c10900).
6) 2-C-Methyl-D-erythritol 2,4-cyclodiphosphate => 1-Hydroxy-2-methyl-2-butenyl 4-diphosphate. 2-C-Methyl-D-erythritol 2,4-cyclodiphosphate + 2 Reduced ferredoxin <=> 1-Hydroxy-2-methyl-2-butenyl 4-diphosphate + H2O + 2 Oxidized ferredoxin (R08689, EC 1.17.7.1). Catalysed by (E)-4-hydroxy-3-methylbut-2-enyl-diphosphate synthase: ispG (STABA_v1c03390). Alternatively: 1-Hydroxy-2-methyl-2-butenyl 4-diphosphate + H2O + Oxidized flavodoxin <=> 2-C-Methyl-D-erythritol 2,4-cyclodiphosphate + Reduced flavodoxin (R10859, EC 1.17.7.3). Catalysed by (E)-4-hydroxy-3-methylbut-2-enyl-diphosphate synthase: ispG.
7) 1-Hydroxy-2-methyl-2-butenyl 4-diphosphate => Isopentenyl diphosphate. 1-Hydroxy-2-methyl-2-butenyl 4-diphosphate + 2 Reduced ferredoxin + 2 H+ <=> Isopentenyl diphosphate + 2 Oxidized ferredoxin + H2O (R05884, EC 1.17.7.4). Catalysed by 4-hydroxy-3-methylbut-2-en-1-yl diphosphate reductase: ispH (STABA_v1c07390).
8) Isopentenyl diphosphate <=> Dimethylallyl diphosphate. Reaction R01123.

## Further reactions
  1-Hydroxy-2-methyl-2-butenyl 4-diphosphate => Dimethylallyl diphosphate. Dimethylallyl diphosphate + 2 Oxidized ferredoxin + H2O <=> 1-Hydroxy-2-methyl-2-butenyl 4-diphosphate + 2 Reduced ferredoxin + 2 H+ (R08210, EC 1.17.7.4). Catalysed by 4-hydroxy-3-methylbut-2-en-1-yl diphosphate reductase: ispH.
  trans,trans-Farnesyl diphosphate => di-trans,poly-cis-Undecaprenyl diphosphate. trans,trans-Farnesyl diphosphate + 8 Isopentenyl diphosphate <=> di-trans,poly-cis-Undecaprenyl diphosphate + 8 Diphosphate (R06447, EC 2.5.1.31). Catalysed by undecaprenyl diphosphate synthase: uppS (STABA_v1c07610).
